L-serine biosynthesis in Litoreibacter roseus

Class: Amino-acid biosynthesis. Proteins placed by automatic annotation (unreviewed entries).

Sub-pathway: L-serine from 3-phospho-D-glycerate
Step 1 of 3: phosphoglycerate dehydrogenase (EC 1.1.1.95); 2-oxoglutarate reductase (EC 1.1.1.399). Genes: KIN_14500 (A0A6N6JDU3)
  (2R)-3-phosphoglycerate + NAD(+) = 3-phosphooxypyruvate + NADH + H(+) [RHEA:12641]
  (R)-2-hydroxyglutarate + NAD(+) = 2-oxoglutarate + NADH + H(+) [RHEA:49612]
Step 2 of 3: phosphoserine transaminase (EC 2.6.1.52). Genes: serC (KIN_14490, A0A6N6JE26)
  O-phospho-L-serine + 2-oxoglutarate = 3-phosphooxypyruvate + L-glutamate [RHEA:14329]
Step 3 of 3: phosphoserine phosphatase (EC 3.1.3.3). Genes: serB (KIN_14320, A0A6N6JGD6)
  O-phospho-L-serine + H2O = L-serine + phosphate [RHEA:21208]
  O-phospho-D-serine + H2O = D-serine + phosphate [RHEA:24873]
